A KEGG organism pathway
Organism: Thiocapsa bogorovii (Prokaryotes > Bacteria > other Gammaproteobacteria > Thiocapsa)
Derived from the reference map by orthology, which does not show that the pathway is active here.

Genes
* LT988_09330: RNA pyrophosphohydrolase [K08311; EC 3.6.1.-]
* rne (LT988_06505): ribonuclease E [K08300; EC 3.1.26.12]
* LT988_13725: DEAD/DEAH box helicase [K03732; EC 5.6.2.7]
* eno (LT988_19115): phosphopyruvate hydratase [K01689; EC 4.2.1.11]
* pnp (LT988_00830): polyribonucleotide nucleotidyltransferase [K00962; EC 2.7.7.8]
* LT988_09060: DEAD/DEAH box helicase [K11927; EC 5.6.2.7]
* rnr (LT988_03900): ribonuclease R [K12573; EC 3.1.13.1]
* LT988_11075: DEAD/DEAH box helicase [K05592; EC 5.6.2.7]
* recQ (LT988_09585): DNA helicase RecQ [K03654; EC 5.6.2.4]
* LT988_13540: RecQ family ATP-dependent DNA helicase [K03654; EC 5.6.2.4]
* rho (LT988_13715): transcription termination factor Rho [K03628]
* dnaK (LT988_01845): molecular chaperone DnaK [K04043]
* LT988_13875: Hsp70 family protein [K04043]
* groL (LT988_02535): chaperonin GroEL [K04077; EC 5.6.1.7]
* groL (LT988_10360): chaperonin GroEL [K04077; EC 5.6.1.7]
* hfq (LT988_23590): RNA chaperone Hfq [K03666]
* ppk1 (LT988_21810): polyphosphate kinase 1 [K00937; EC 2.7.4.1]
* ppk2 (LT988_08290): polyphosphate kinase 2 [K22468; EC 2.7.4.34]
* ppk2 (LT988_13630): polyphosphate kinase 2 [K22468; EC 2.7.4.34]
* ppk2 (LT988_22795): polyphosphate kinase 2 [K22468; EC 2.7.4.34]
* pcnB (LT988_04475): polynucleotide adenylyltransferase PcnB [K00970; EC 2.7.7.19]

The pathway described above: RNA degradation - Thiocapsa bogorovii
KEGG pathway tbog03018
Class: Genetic Information Processing > Folding, sorting and degradation

The correct processing, quality control and turnover of cellular RNA molecules are critical to many aspects in the expression of genetic information. In eukaryotes, two major pathways of mRNA decay exist and both pathways are initiated by poly(A) shortening of the mRNA. In the 5' to 3' pathway, this is followed by decapping which then permits the 5' to 3' exonucleolytic degradation of transcripts. In the 3' to 5' pathway, the exosome, a large multisubunit complex, plays a key role. The exosome exists in archaeal cells, too. In bacteria, endoribonuclease E, a key enzyme involved in RNA decay and processing, organizes a protein complex called degradosome. RNase E or R interacts with the phosphate-dependent exoribonuclease polynucleotide phosphorylase, DEAD-box helicases, and additional factors in the RNA-degrading complex.
